D-alanine biosynthesis in Microvirgula aerodenitrificans

Class: Amino-acid biosynthesis. Proteins placed by automatic annotation (unreviewed entries).

Sub-pathway: D-alanine from L-alanine
Step 1 of 1: alanine racemase (EC 5.1.1.1). Genes: alr (DAI18_09245, A0A2S0P9X7)
  L-alanine = D-alanine [RHEA:20249]
